A KEGG organism pathway
Organism: Halotia branconii (Prokaryotes > Bacteria > Cyanobacteriota > Halotia)
Projected from a reference pathway through KEGG orthologs, so not all of it need apply to this organism.

Interactions and regulation (reference wiring, genes placed by orthology):
blaOXA/beta-lactamase [oxa] inhibits beta-Lactam antibiotics.
beta-Lactam antibiotics inhibits QI031_06725 [mrcA]/QI031_24155 [mrcA], mrdA, QI031_11715 [ftsI] and the complex of QI031_03725 [acrB] group (QI031_03725 [acrB], QI031_09150 [acrB], QI031_18645 [acrB], QI031_24140 [acrB], QI031_28590 [acrB]) + QI031_03720 [acrA] group (QI031_03720 [acrA], QI031_09160 [acrA], QI031_18640 [acrA], QI031_24145 [acrA], QI031_28600 [acrA]).
beta-Lactam antibiotics indirectly activates QI031_00520 [ampG]/QI031_04735 [ampG].
QI031_00520 [ampG]/QI031_04735 [ampG] indirectly activates nagZ.
QI031_09210 [penP] inhibits beta-Lactam antibiotics.

Genes:
QI031_00520: AmpG family muropeptide MFS transporter [K08218]
QI031_04735: MFS transporter [K08218]
nagZ (QI031_26570): beta-N-acetylhexosaminidase [K01207; EC 3.2.1.52]
QI031_09210: serine hydrolase [K17836; EC 3.5.2.6]
QI031_14130: class
QI031_03720: efflux RND transporter periplasmic adaptor subunit [K03585]
QI031_09160: efflux RND transporter periplasmic adaptor subunit [K03585]
QI031_18640: efflux RND transporter periplasmic adaptor subunit [K03585]
QI031_24145: efflux RND transporter periplasmic adaptor subunit [K03585]
QI031_28600: efflux RND transporter periplasmic adaptor subunit [K03585]
QI031_03725: efflux RND transporter permease subunit [K18138]
QI031_09150: efflux RND transporter permease subunit [K18138]
QI031_18645: efflux RND transporter permease subunit [K18138]
QI031_24140: efflux RND transporter permease subunit [K18138]
QI031_28590: efflux RND transporter permease subunit [K18138]
QI031_06725: transglycosylase domain-containing protein [K05366; EC 2.4.99.28, 3.4.16.4]
QI031_24155: penicillin-binding protein 1A [K05366; EC 2.4.99.28, 3.4.16.4]
mrdA (QI031_19640): penicillin-binding protein 2 [K05515; EC 3.4.16.4]
QI031_11715: penicillin-binding protein 2 [K03587; EC 3.4.16.4]
blaOXA (QI031_08670): class [K17838; EC 3.5.2.6]
beta-lactamase: beta-lactamase class D [K17838; EC 3.5.2.6]
[EC:3.5.2.6]

Name of this pathway: beta-Lactam resistance - Halotia branconii
KEGG pathway hbq01501
Class: Human Diseases > Drug resistance: antimicrobial

The beta-lactam antibiotics are the most widely used group of antibiotics, which exert their effect by interfering with the structural crosslinking of peptidoglycans in bacterial cell walls. Over the past decades, a rapid increase in the number of beta-lactam-resistant clinical isolates is observed. Bacterial resistance to beta-lactam antibiotics can be achieved by any of the following strategies: producing inactivating enzymes called beta-lactamases, altering the beta-lactam targets of penicillin-binding proteins (PBPs), reducing transport of beta-lactams into the periplasmic space via changes in porins, and using the mechanisms for exclusion of beta-lactams by way of efflux pumps. Resistance may result from intrinsic properties of organisms, through gene mutations, and through plasmid- and transposon-specified genes.
